# Cell cycle organisation > mitosis and meiosis > sister chromatid separation > cohesin dissociation > separase (ESP1)

Organism: Chara braunii
Source: MapMan bin assignment (PLAZA 5.0)

Genes assigned to this bin (1):
- CBR_g18638

Identifier: 13.3.4.4.3
Parent bin: Cell cycle organisation > mitosis and meiosis > sister chromatid separation > cohesin dissociation
